Citric Acid Cycle in Deinococcus murrayi DSM 11303
Subsystem of EMBL GEMs Deinococcus murrayi DSM 11303, a genome-scale metabolic model of Deinococcus murrayi DSM 11303. It holds 13 reactions and 20 genes.
The model file names no subsystems; reactions are grouped by the subsystem or pathway that their identifiers have in BiGG, VMH, KEGG or MetaCyc, so a group may be only a fragment of its pathway.

1. Oxoglutarate dehydrogenase (dihydrolipoamide S-succinyltransferase) (AKGDb), EC 2.3.1.61
   CoA + S Succinyldihydrolipoamide → Succinyl-CoA + Dihydrolipoamide  (cytosol)
   Genes: WP_027460128.1 or WP_027461513.1

2. Succinyl-CoA synthetase (ADP-forming) (SUCOAS), EC 6.2.1.5
   ATP + CoA + Succinate ⇌ ADP + Phosphate + Succinyl-CoA  (cytosol)
   Genes: WP_027460301.1 and WP_027460302.1

3. Fumarate reductase (FRD2)
   Fumarate + Menaquinol 8 → Menaquinone 8 + Succinate  (cytosol)
   Genes: WP_027459700.1 and WP_027459701.1 and WP_027459702.1 and WP_034408183.1

4. Fumarate reductase (FRD3), EC 1.3.99.1
   2-Demethylmenaquinol 8 + Fumarate → 2-Demethylmenaquinone 8 + Succinate  (cytosol)
   Genes: WP_027459700.1 and WP_027459701.1 and WP_027459702.1 and WP_034408183.1

5. Fumarase (FUM), EC 4.2.1.2
   Fumarate + H2O ⇌ L-Malate  (cytosol)
   Genes: WP_027460138.1

6. Malate dehydrogenase (MDH), EC 1.1.1.37
   L-Malate + NAD+ ⇌ H+ + NADH + Oxaloacetate  (cytosol)
   Genes: WP_027459625.1 or WP_027459854.1 or WP_027461206.1

7. Citrate synthase (CS), EC 2.3.3.3
   Acetyl-CoA + H2O + Oxaloacetate → Citrate + CoA + H+  (cytosol)
   Genes: WP_027459384.1

8. Aconitase (ACONT), EC 4.2.1.3
   Citrate ⇌ Isocitrate  (cytosol)
   Genes: WP_027459554.1 or (WP_034403848.1 and WP_051363597.1)

9. Aconitase (half-reaction B, Isocitrate hydro-lyase) (ACONTb), EC 4.2.1.3
   Cis-Aconitate + H2O ⇌ Isocitrate  (cytosol)
   Genes: WP_027459554.1

10. Isocitrate dehydrogenase (NADP) (ICDHyr), EC 1.1.1.42
   Isocitrate + NADP+ ⇌ 2-Oxoglutarate + CO2 + NADPH  (cytosol)
   Genes: WP_027460777.1

11. 2-Oxogluterate dehydrogenase (AKGDH), EC 2.3.1.61
   2-Oxoglutarate + CoA + NAD+ → CO2 + NADH + Succinyl-CoA  (cytosol)
   Genes: (WP_027460253.1 and WP_027461513.1 and WP_027461514.1) or (WP_027460360.1 and WP_027461513.1 and WP_027461514.1)

12. Aconitase (half-reaction A, Citrate hydro-lyase) (ACONTa), EC 4.2.1.3
   Citrate ⇌ Cis-Aconitate + H2O  (cytosol)
   Genes: WP_027459554.1

13. Succinate dehydrogenase (SUCD1), EC 1.3.5.1
   FADH2 + Fumarate → FAD + Succinate  (cytosol)
   Genes: WP_027459700.1 and WP_027459701.1 and WP_027459702.1 and WP_034408183.1